Lysine degradation - Laccaria bicolor
KEGG pathway lbc00310
Organism: Laccaria bicolor (Eukaryotes > Fungi > Basidiomycetes > Agaricomycetes)
Derived from the reference map by orthology, which does not show that the pathway is active here.
Class: Metabolism > Amino acid metabolism

Lysine degradation, lysine => saccharopine => acetoacetyl-CoA (module M00032, partly present):
Step 1: L-Lysine => N6-(L-1,3-Dicarboxypropyl)-L-lysine. N6-(L-1,3-Dicarboxypropyl)-L-lysine + NADP+ + H2O <=> L-Lysine + 2-Oxoglutarate + NADPH + H+ (R00716, EC 1.5.1.8). Catalysed by alpha-aminoadipic semialdehyde synthase: LACBIDRAFT_241294.
Step 2: N6-(L-1,3-Dicarboxypropyl)-L-lysine <=> L-2-Aminoadipate 6-semialdehyde. N6-(L-1,3-Dicarboxypropyl)-L-lysine + NAD+ + H2O <=> L-Glutamate + L-2-Aminoadipate 6-semialdehyde + NADH + H+ (R02313, EC 1.5.1.9). Catalysed by alpha-aminoadipic semialdehyde synthase: LACBIDRAFT_241294.
Step 3: L-2-Aminoadipate 6-semialdehyde => L-2-Aminoadipate. L-2-Aminoadipate 6-semialdehyde + NAD+ + H2O <=> L-2-Aminoadipate + NADH + H+ (R03102, EC 1.2.1.31). Catalysed by aldehyde dehydrogenase family 7 member A1: LACBIDRAFT_248281. Alternatively: L-2-Aminoadipate 6-semialdehyde + NADP+ + H2O <=> L-2-Aminoadipate + NADPH + H+ (R03103, EC 1.2.1.31). Catalysed by aldehyde dehydrogenase family 7 member A1: LACBIDRAFT_248281.
Step 4: L-2-Aminoadipate <=> 2-Oxoadipate. Reaction R01939. No gene is listed for this step.
Step 5: 2-Oxoadipate + Enzyme N6-(lipoyl)lysine => [Dihydrolipoyllysine-residue succinyltransferase] S-glutaryldihydrolipoyllysine. Reaction R01940 or R13166 then R13167. No gene is listed for this step.
Step 6: [Dihydrolipoyllysine-residue succinyltransferase] S-glutaryldihydrolipoyllysine => Glutaryl-CoA. Glutaryl-CoA + Enzyme N6-(dihydrolipoyl)lysine <=> CoA + [Dihydrolipoyllysine-residue succinyltransferase] S-glutaryldihydrolipoyllysine (R02571, EC 2.3.1.61). Catalysed by 2-oxoglutarate dehydrogenase E2 component (dihydrolipoamide succinyltransferase): LACBIDRAFT_384857.
  Alternative to steps 5-6: 2-Oxoadipate => Glutaryl-CoA. 2-Oxoadipate + CoA + NAD+ <=> Glutaryl-CoA + CO2 + NADH + H+ (R01933, EC 1.2.1.-). Catalysed by dihydrolipoyl dehydrogenase: LACBIDRAFT_182385; 2-oxoglutarate dehydrogenase E2 component (dihydrolipoamide succinyltransferase): LACBIDRAFT_384857.
Step 7: New starting compound: Enzyme N6-(dihydrolipoyl)lysine => Enzyme N6-(lipoyl)lysine. Enzyme N6-(dihydrolipoyl)lysine + NAD+ <=> Enzyme N6-(lipoyl)lysine + NADH + H+ (R07618, EC 1.8.1.4). Catalysed by dihydrolipoyl dehydrogenase: LACBIDRAFT_182385.
Step 8: From the product of step 6: Glutaryl-CoA => Crotonoyl-CoA. Glutaryl-CoA + Electron-transferring flavoprotein <=> Crotonoyl-CoA + Reduced electron-transferring flavoprotein + CO2 (R02488, EC 1.3.8.6). Catalysed by glutaryl-CoA dehydrogenase: GCD (LACBIDRAFT_296371).
Step 9: Crotonoyl-CoA => (S)-3-Hydroxybutanoyl-CoA. (S)-3-Hydroxybutanoyl-CoA <=> Crotonoyl-CoA + H2O (R03026, EC 4.2.1.17). Catalysed by enoyl-CoA hydratase: ECH-3 (LACBIDRAFT_234621).
Step 10: (S)-3-Hydroxybutanoyl-CoA <=> Acetoacetyl-CoA. Reaction R01975. No gene is listed for this step.

Further reactions:
  5-Oxopentanoate <=> Glutarate. 5-Oxopentanoate + NAD+ + H2O <=> Glutarate + NADH + H+ (R02401, EC 1.2.1.20). Catalysed by succinate-semialdehyde dehydrogenase / glutarate-semialdehyde dehydrogenase: LACBIDRAFT_292723.
  Acetoacetyl-CoA => Acetyl-CoA. 2 Acetyl-CoA <=> CoA + Acetoacetyl-CoA (R00238, EC 2.3.1.9). Catalysed by acetyl-CoA C-acetyltransferase: THIK-5 (LACBIDRAFT_311721).
  L-Lysine => N6-(L-1,3-Dicarboxypropyl)-L-lysine. N6-(L-1,3-Dicarboxypropyl)-L-lysine + NAD+ + H2O <=> L-Lysine + 2-Oxoglutarate + NADH + H+ (R00715, EC 1.5.1.7). Catalysed by saccharopine dehydrogenase (NAD+, L-lysine forming): LACBIDRAFT_228788.
  N6-(L-1,3-Dicarboxypropyl)-L-lysine <=> L-2-Aminoadipate 6-semialdehyde. N6-(L-1,3-Dicarboxypropyl)-L-lysine + NADP+ + H2O <=> L-Glutamate + L-2-Aminoadipate 6-semialdehyde + NADPH + H+ (R02315, EC 1.5.1.10). Catalysed by spermidine synthase / saccharopine dehydrogenase (NADP+, L-glutamate-forming): LACBIDRAFT_177008.
  L-Pipecolate => (S)-2,3,4,5-Tetrahydropyridine-2-carboxylate. L-Pipecolate + Oxygen <=> (S)-2,3,4,5-Tetrahydropyridine-2-carboxylate + Hydrogen peroxide (R02204, EC 1.5.3.7). Catalysed by sarcosine oxidase / L-pipecolate oxidase: LACBIDRAFT_249101.
  Protein lysine => Protein N6-methyl-L-lysine. Protein lysine + S-Adenosyl-L-methionine <=> Protein N6-methyl-L-lysine + S-Adenosyl-L-homocysteine (R03875, EC 2.1.1.355, 2.1.1.359, 2.1.1.360). Catalysed by [histone H3]-lysine9 N-trimethyltransferase SUV39H: SDG16210 (LACBIDRAFT_296206), SDG16205 (LACBIDRAFT_300409); [histone H3]-lysine79 N-trimethyltransferase: LACBIDRAFT_321307; [histone H3]-lysine36 N-trimethyltransferase: SDG16202 (LACBIDRAFT_318928).
  Protein N6-methyl-L-lysine => Protein N6,N6-dimethyl-L-lysine. S-Adenosyl-L-methionine + Protein N6-methyl-L-lysine <=> S-Adenosyl-L-homocysteine + Protein N6,N6-dimethyl-L-lysine (R04866, EC 2.1.1.355, 2.1.1.359, 2.1.1.360, 2.1.1.362). Catalysed by [histone H3]-lysine9 N-trimethyltransferase SUV39H: SDG16210, SDG16205; [histone H3]-lysine79 N-trimethyltransferase: LACBIDRAFT_321307; [histone H4]-N-methyl-L-lysine20 N-methyltransferase: LACBIDRAFT_326385; [histone H3]-lysine36 N-trimethyltransferase: SDG16202.
  Protein N6,N6-dimethyl-L-lysine => Protein N6,N6,N6-trimethyl-L-lysine. S-Adenosyl-L-methionine + Protein N6,N6-dimethyl-L-lysine <=> S-Adenosyl-L-homocysteine + Protein N6,N6,N6-trimethyl-L-lysine (R04867, EC 2.1.1.355, 2.1.1.359, 2.1.1.360). Catalysed by [histone H3]-lysine9 N-trimethyltransferase SUV39H: SDG16210, SDG16205; [histone H3]-lysine79 N-trimethyltransferase: LACBIDRAFT_321307; [histone H3]-lysine36 N-trimethyltransferase: SDG16202.
  N6,N6,N6-Trimethyl-L-lysine => (3S)-3-Hydroxy-N6,N6,N6-trimethyl-L-lysine. N6,N6,N6-Trimethyl-L-lysine + 2-Oxoglutarate + Oxygen <=> (3S)-3-Hydroxy-N6,N6,N6-trimethyl-L-lysine + Succinate + CO2 (R03451, EC 1.14.11.8). Catalysed by trimethyllysine dioxygenase: LACBIDRAFT_249619.
  4-Trimethylammoniobutanal => 4-Trimethylammoniobutanoate. 4-Trimethylammoniobutanal + NAD+ + H2O <=> 4-Trimethylammoniobutanoate + NADH + H+ (R03283, EC 1.2.1.3). Catalysed by aldehyde dehydrogenase (NAD+): LACBIDRAFT_188764, LACBIDRAFT_189092, LACBIDRAFT_191009, LACBIDRAFT_256254, LACBIDRAFT_307566, LACBIDRAFT_392399; aldehyde dehydrogenase family 7 member A1: LACBIDRAFT_248281.
  4-Trimethylammoniobutanoate => Carnitine. 4-Trimethylammoniobutanoate + 2-Oxoglutarate + Oxygen <=> Carnitine + Succinate + CO2 (R02397, EC 1.14.11.1). Catalysed by gamma-butyrobetaine dioxygenase: LACBIDRAFT_184002.
